Organism: Algorimicrobium algoritergicola. Proteins placed by automatic annotation (unreviewed entries).

Sub-pathway: (S)-3-hydroxy-3-methylglutaryl-CoA from (R)-mevalonate
Step 1 of 1: hydroxymethylglutaryl-CoA reductase (EC 1.1.1.88). Genes: ES675_00420 (A0A5D0R1R3)
  (R)-mevalonate + 2 NAD(+) + CoA = (3S)-3-hydroxy-3-methylglutaryl-CoA + 2 NADH + 2 H(+) [RHEA:14833]

Pathway: (R)-mevalonate degradation (metabolic intermediate metabolism) in Algorimicrobium algoritergicola.
